Pathway: Tyrosine metabolism - Microvirga thermotolerans
KEGG pathway mico00350
Organism: Microvirga thermotolerans (Prokaryotes > Bacteria > Alphaproteobacteria > Microvirga)
Derived from the reference map by orthology, which does not show that the pathway is active here.
Class: Metabolism > Amino acid metabolism

## Tyrosine degradation, tyrosine => homogentisate (module M00044, partly present)
Step 1: L-Tyrosine <=> 3-(4-Hydroxyphenyl)pyruvate. L-Tyrosine + 2-Oxoglutarate <=> 3-(4-Hydroxyphenyl)pyruvate + L-Glutamate (R00734, EC 2.6.1.1, 2.6.1.9). Catalysed by aspartate aminotransferase: GDR74_13955; histidinol-phosphate aminotransferase: GDR74_17325.
Step 2: 3-(4-Hydroxyphenyl)pyruvate => Homogentisate. 3-(4-Hydroxyphenyl)pyruvate + Oxygen <=> Homogentisate + CO2 (R02521, EC 1.13.11.27). Catalysed by 4-hydroxyphenylpyruvate dioxygenase: hppD (GDR74_08065).
Step 3: Homogentisate => 4-Maleylacetoacetate. Homogentisate + Oxygen <=> 4-Maleylacetoacetate (R02519, EC 1.13.11.5). Catalysed by homogentisate 1,2-dioxygenase: GDR74_10770.
Step 4: 4-Maleylacetoacetate <=> 4-Fumarylacetoacetate (R03181, EC 5.2.1.2). Catalysed by maleylacetoacetate isomerase: maiA (GDR74_08060).
Step 5: 4-Fumarylacetoacetate => Acetoacetate + Fumarate. Acetoacetate + Fumarate <=> 4-Fumarylacetoacetate + H2O (R01364, EC 3.7.1.2). Catalysed by fumarylacetoacetase: fahA (GDR74_10765); fumarylacetoacetate (FAA) hydrolase: GDR74_08040.

## Further reactions
Tyramine => 4-Hydroxyphenylacetaldehyde. Tyramine + H2O + Oxygen <=> 4-Hydroxyphenylacetaldehyde + Ammonia + Hydrogen peroxide (R02382, EC 1.4.3.4). Catalysed by monoamine oxidase: GDR74_05735.
3-Fumarylpyruvate => Pyruvate + Fumarate. 3-Fumarylpyruvate + H2O <=> Fumarate + Pyruvate (R01085, EC 3.7.1.20). Catalysed by fumarylpyruvate hydrolase: GDR74_14390.
2,4-Dihydroxyhept-2-enedioate => Succinate semialdehyde. Succinate semialdehyde + Pyruvate <=> 2,4-Dihydroxyhept-2-enedioate (R01647, EC 4.1.2.52). Catalysed by 4-hydroxy-2-oxoheptanedioate aldolase: GDR74_00295, GDR74_03495.
Succinate semialdehyde => Succinate. Succinate semialdehyde + NAD+ + H2O <=> Succinate + NADH + H+ (R00713, EC 1.2.1.16). Catalysed by succinate-semialdehyde dehydrogenase / glutarate-semialdehyde dehydrogenase: GDR74_00270, GDR74_00655, GDR74_15530.
Succinate semialdehyde => Succinate. Succinate semialdehyde + NADP+ + H2O <=> Succinate + NADPH + H+ (R00714, EC 1.2.1.16, 1.2.1.79). Catalysed by succinate-semialdehyde dehydrogenase / glutarate-semialdehyde dehydrogenase: GDR74_00270, GDR74_00655, GDR74_15530.
Dopamine => 3,4-Dihydroxyphenylacetaldehyde. Dopamine + H2O + Oxygen <=> 3,4-Dihydroxyphenylacetaldehyde + Ammonia + Hydrogen peroxide (R04300, EC 1.4.3.4). Catalysed by monoamine oxidase: GDR74_05735.
3-Methoxytyramine => 3-Methoxy-4-hydroxyphenylacetaldehyde. 3-Methoxytyramine + H2O + Oxygen <=> 3-Methoxy-4-hydroxyphenylacetaldehyde + Hydrogen peroxide + Ammonia (R04890, EC 1.4.3.4). Catalysed by monoamine oxidase: GDR74_05735.
L-Noradrenaline => 3,4-Dihydroxymandelaldehyde. L-Noradrenaline + H2O + Oxygen <=> 3,4-Dihydroxymandelaldehyde + Ammonia + Hydrogen peroxide (R02532, EC 1.4.3.4). Catalysed by monoamine oxidase: GDR74_05735.
L-Normetanephrine => 3-Methoxy-4-hydroxyphenylglycolaldehyde. L-Normetanephrine + H2O + Oxygen <=> 3-Methoxy-4-hydroxyphenylglycolaldehyde + Ammonia + Hydrogen peroxide (R04893, EC 1.4.3.4). Catalysed by monoamine oxidase: GDR74_05735.
L-Adrenaline => 3,4-Dihydroxymandelaldehyde. L-Adrenaline + H2O + Oxygen <=> 3,4-Dihydroxymandelaldehyde + Methylamine + Hydrogen peroxide (R02919, EC 1.4.3.4). Catalysed by monoamine oxidase: GDR74_05735.
L-Metanephrine => 3-Methoxy-4-hydroxyphenylglycolaldehyde. L-Metanephrine + H2O + Oxygen <=> 3-Methoxy-4-hydroxyphenylglycolaldehyde + Hydrogen peroxide + Methylamine (R04894, EC 1.4.3.4). Catalysed by monoamine oxidase: GDR74_05735.
3,4-Dihydroxyphenylethyleneglycol <=> 3,4-Dihydroxymandelaldehyde. 3,4-Dihydroxyphenylethyleneglycol + NAD+ <=> 3,4-Dihydroxymandelaldehyde + NADH + H+ (R04880, EC 1.1.1.1). Catalysed by S-(hydroxymethyl)glutathione dehydrogenase / alcohol dehydrogenase: GDR74_17735; alcohol dehydrogenase, propanol-preferring: GDR74_00645.
